Organism: Sorghum bicolor
Source: MapMan bin assignment (PLAZA 5.0)

Genes assigned to this bin (2):
- Sobic.009G209400
- LOC8069805 (NADH-quinone oxidoreductase subunit B)

MapMan bin: Cellular respiration > oxidative phosphorylation > NADH dehydrogenase complex > module Q (electron output) > component NQO6/PSST
Identifier: 2.4.1.2.3
Parent bin: Cellular respiration > oxidative phosphorylation > NADH dehydrogenase complex > module Q (electron output)
